# Glycerophospholipid metabolism - Pomacea canaliculata (golden apple snail)
KEGG pathway pcan00564
Organism: Pomacea canaliculata (golden apple snail) (Eukaryotes > Animals > other Protostomes > Mollusks)
Projected from a reference pathway through KEGG orthologs, so not all of it need apply to this organism.
Class: Metabolism > Lipid metabolism

## Reactions
- CDP-choline => Phosphatidylcholine. CDP-choline + 1,2-Diacyl-sn-glycerol <=> CMP + Phosphatidylcholine (R01321, EC 2.7.8.2). Catalysed by choline/ethanolamine phosphotransferase: 112560592.
- CDP-ethanolamine => Phosphatidylethanolamine. CDP-ethanolamine + 1,2-Diacyl-sn-glycerol <=> CMP + Phosphatidylethanolamine (R02057, EC 2.7.8.1). Catalysed by choline/ethanolamine phosphotransferase: 112560592.
- Phosphatidate => 1,2-Diacyl-sn-glycerol. Phosphatidate + H2O <=> 1,2-Diacyl-sn-glycerol + Orthophosphate (R02239, EC 3.1.3.4). Catalysed by phospholipid phosphatase: 112559219, 112573781, 112574067; phosphatidate phosphatase LPIN: 112561186; diacylglycerol diphosphate phosphatase / phosphatidate phosphatase: 112564513.
- 1,2-Diacyl-sn-glycerol => Phosphatidate. ATP + 1,2-Diacyl-sn-glycerol <=> ADP + Phosphatidate (R02240, EC 2.7.1.107). Catalysed by diacylglycerol kinase (ATP): 112570233, 112555152, 112556043, 112562652, 112567067.
- sn-Glycerol 3-phosphate <=> Glycerone phosphate. sn-Glycerol 3-phosphate + NAD+ <=> Glycerone phosphate + NADH + H+ (R00842, EC 1.1.1.8). Catalysed by glycerol-3-phosphate dehydrogenase (NAD+): 112557503, 112556922.
- Glycerone phosphate => Acylglycerone phosphate. Acyl-CoA + Glycerone phosphate <=> CoA + Acylglycerone phosphate (R01013, EC 2.3.1.42). Catalysed by glyceronephosphate O-acyltransferase: 112570166.
- 1-Acyl-sn-glycerol 3-phosphate => Phosphatidate. Phosphatidate + CoA <=> 1-Acyl-sn-glycerol 3-phosphate + Acyl-CoA (R02241, EC 2.3.1.51). Catalysed by lysophosphatidate acyltransferase: 112575307; lysocardiolipin and lysophospholipid acyltransferase: 112570740; lysophospholipid acyltransferase 1/2: 112561224, 112562889; lysophosphatidic acid acyltransferase / lysophosphatidylinositol acyltransferase: 112565973; lysophosphatidiate acyltransferase: 112573570.
- sn-Glycerol 3-phosphate <=> Glycerone phosphate. sn-Glycerol 3-phosphate + FAD <=> Glycerone phosphate + FADH2 (R00848, EC 1.1.5.3). Catalysed by glycerol-3-phosphate dehydrogenase: 112563720.
- sn-Glycerol 3-phosphate => 1-Acyl-sn-glycerol 3-phosphate. sn-Glycerol 3-phosphate + Acyl-CoA <=> 1-Acyl-sn-glycerol 3-phosphate + CoA (R00851, EC 2.3.1.15). Catalysed by glycerol-3-phosphate O-acyltransferase 1/2: 112563624; glycerol-3-phosphate O-acyltransferase 3/4: 112563721.
- CDP-glycerol => sn-Glycerol 3-phosphate. CDP-glycerol + H2O <=> CMP + sn-Glycerol 3-phosphate (R00855, EC 3.6.1.16). Catalysed by manganese-dependent ADP-ribose/CDP-alcohol diphosphatase: 112566952.
- Phosphatidylethanolamine => Ethanolamine phosphate + 1,2-Diacyl-sn-glycerol. Phosphatidylethanolamine + H2O <=> 1,2-Diacyl-sn-glycerol + Ethanolamine phosphate (R02052, EC 3.1.4.62). Catalysed by ceramide phosphoethanolamine synthase / phosphatidylethanolamine phospholipase C: 112554537.
- 1-Acyl-sn-glycero-3-phosphoethanolamine => Phosphatidylethanolamine. Phosphatidylethanolamine + CoA <=> 1-Acyl-sn-glycero-3-phosphoethanolamine + Acyl-CoA (R04480, EC 2.3.1.23). Catalysed by lysophospholipid acyltransferase 1/2: 112561224, 112562889.
- Monolysocardiolipin => Cardiolipin. Acyl-CoA + Monolysocardiolipin <=> CoA + Cardiolipin (R09037, EC 2.3.1.-). Catalysed by lysocardiolipin and lysophospholipid acyltransferase: 112570740.
- 1-Acylglycerophosphoinositol => 1-Phosphatidyl-D-myo-inositol. Acyl-CoA + 1-Acylglycerophosphoinositol <=> CoA + 1-Phosphatidyl-D-myo-inositol (R09034, EC 2.3.1.-). Catalysed by lysocardiolipin and lysophospholipid acyltransferase: 112570740; lysophosphatidic acid acyltransferase / lysophosphatidylinositol acyltransferase: 112565973.
- 1-Acyl-sn-glycero-3-phosphoserine => Phosphatidylserine. Acyl-CoA + 1-Acyl-sn-glycero-3-phosphoserine <=> CoA + Phosphatidylserine (R09035, EC 2.3.1.-). Catalysed by lysophospholipid acyltransferase 1/2: 112561224, 112562889.
- 1-Acyl-sn-glycero-3-phosphoglycerol => Phosphatidylglycerol. Acyl-CoA + 1-Acyl-sn-glycero-3-phosphoglycerol <=> CoA + Phosphatidylglycerol (R09036, EC 2.3.1.-). Catalysed by lysocardiolipin and lysophospholipid acyltransferase: 112570740.

## Modules complete in this genome
- Phosphatidylcholine (PC) biosynthesis, choline => PC (M00090)
- Phosphatidylethanolamine (PE) biosynthesis, ethanolamine => PE (M00092)
